Organism: Alkalicoccobacillus gibsonii FJAT-10019, genome GCA_001719185.1 (Bacilli); 7 of 9 orthologous groups of one pathway present.

- SecA, Preprotein translocase subunit SecA (COG0653): BGM20_11780 (AOL31263.1, 841 aa)
- SecE, Preprotein translocase subunit SecE (COG0690): BGM20_15450 (AOL31920.1, 59 aa)
- SecG, Protein translocase subunit SecG (COG1314): BGM20_10955 (AOL31108.1, 76 aa)
- SecY, Preprotein translocase subunit SecY (COG0201): BGM20_15630 (AOL31954.1, 431 aa)
- Srp, Signal recognition particle GTPase Srp/Ffh (COG0541): BGM20_02380 (AOL29542.1, 446 aa)
- FtsY, Signal recognition particle GTPase FtsY (COG0552): BGM20_02365 (AOL29539.1, 329 aa)
- YidC, Membrane protein insertase Oxa1/YidC/SpoIIIJ (COG0706): BGM20_05685 (AOL30144.1, 275 aa), BGM20_14780 (AOL31818.1, 261 aa)
Not found in this genome: SecB (COG1952), Oxa1 (COG1422)

Pathway or system: Sec pathway.
